L-histidine biosynthesis in Mesosutterella multiformis

Class: Amino-acid biosynthesis. Proteins placed by automatic annotation (unreviewed entries).

Sub-pathway: L-histidine from 5-phospho-alpha-D-ribose 1-diphosphate
Step 1 of 9: ATP phosphoribosyltransferase (EC 2.4.2.17). Genes: hisG (MESMUL_05050, A0A388SCE9)
  1-(5-phospho-beta-D-ribosyl)-ATP + diphosphate = 5-phospho-alpha-D-ribose 1-diphosphate + ATP [RHEA:18473]
Step 2 of 9: phosphoribosyl-ATP diphosphatase (EC 3.6.1.31). Genes: hisE (MESMUL_04980, A0A388SEM8)
  1-(5-phospho-beta-D-ribosyl)-ATP + H2O = 1-(5-phospho-beta-D-ribosyl)-5'-AMP + diphosphate + H(+) [RHEA:22828]
Step 3 of 9: phosphoribosyl-AMP cyclohydrolase (EC 3.5.4.19); phosphoribosyl-ATP diphosphatase (EC 3.6.1.31). Genes: hisI (MESMUL_04990, A0A388SAA7)
  1-(5-phospho-beta-D-ribosyl)-5'-AMP + H2O = 1-(5-phospho-beta-D-ribosyl)-5-[(5-phospho-beta-D-ribosylamino)methylideneamino]imidazole-4-carboxamide [RHEA:20049]
  1-(5-phospho-beta-D-ribosyl)-ATP + H2O = 1-(5-phospho-beta-D-ribosyl)-5'-AMP + diphosphate + H(+) [RHEA:22828]
Step 4 of 9: 1-(5-phosphoribosyl)-5-[(5-phosphoribosylamino)methylideneamino]imidazole-4-carboxamide isomerase (EC 5.3.1.16). Genes: hisA (MESMUL_05010, A0A388SA20)
  1-(5-phospho-beta-D-ribosyl)-5-[(5-phospho-beta-D-ribosylamino)methylideneamino]imidazole-4-carboxamide = 5-[(5-phospho-1-deoxy-D-ribulos-1-ylimino)methylamino]-1-(5-phospho-beta-D-ribosyl)imidazole-4-carboxamide [RHEA:15469]
Step 5 of 9: imidazole glycerol-phosphate synthase (EC 4.3.2.10). Genes: hisF (MESMUL_05000, A0A388SAB3)
  5-[(5-phospho-1-deoxy-D-ribulos-1-ylimino)methylamino]-1-(5-phospho-beta-D-ribosyl)imidazole-4-carboxamide + L-glutamine = D-erythro-1-(imidazol-4-yl)glycerol 3-phosphate + 5-amino-1-(5-phospho-beta-D-ribosyl)imidazole-4-carboxamide + L-glutamate + H(+) [RHEA:24793]
Step 5 of 9: imidazole glycerol-phosphate synthase (EC 4.3.2.10); glutaminase (EC 3.5.1.2). Genes: hisH (MESMUL_05020, A0A388SA30)
  5-[(5-phospho-1-deoxy-D-ribulos-1-ylimino)methylamino]-1-(5-phospho-beta-D-ribosyl)imidazole-4-carboxamide + L-glutamine = D-erythro-1-(imidazol-4-yl)glycerol 3-phosphate + 5-amino-1-(5-phospho-beta-D-ribosyl)imidazole-4-carboxamide + L-glutamate + H(+) [RHEA:24793]
  L-glutamine + H2O = L-glutamate + NH4(+) [RHEA:15889]
Step 6 of 9: imidazoleglycerol-phosphate dehydratase (EC 4.2.1.19). Genes: hisB (MESMUL_05030, A0A388SCD1)
  D-erythro-1-(imidazol-4-yl)glycerol 3-phosphate = 3-(imidazol-4-yl)-2-oxopropyl phosphate + H2O [RHEA:11040]
Step 7 of 9: histidinol-phosphate transaminase (EC 2.6.1.9). Genes: hisC2 (MESMUL_08910, A0A388SB52)
  L-histidinol phosphate + 2-oxoglutarate = 3-(imidazol-4-yl)-2-oxopropyl phosphate + L-glutamate [RHEA:23744]
Step 9 of 9: histidinol dehydrogenase (EC 1.1.1.23). Genes: hisD (MESMUL_05040, A0A388SCK7)
  L-histidinol + 2 NAD(+) + H2O = L-histidine + 2 NADH + 3 H(+) [RHEA:20641]

Not placed at a step:
Other members. Genes: hisZ (MESMUL_02810, A0A388S9I8)
